Ribosome 50S subunit in Thermoflexus hugenholtzii

Genome GCF_018771565.1 (Chloroflexota); 30 of 33 orthologous groups present.

- RplA, Ribosomal protein L1 (COG0081): KNN16_RS13780 (WP_303897661.1, 239 aa)
- RplB, Ribosomal protein L2 (COG0090): KNN16_RS00635 (WP_088571971.1, 278 aa)
- RplC, Ribosomal protein L3 (COG0087): KNN16_RS00620 (WP_088571968.1, 213 aa)
- RplD, Ribosomal protein L4 (COG0088): KNN16_RS00625 (WP_088571969.1, 225 aa)
- RplE, Ribosomal protein L5 (COG0094): KNN16_RS00685 (WP_143597606.1, 180 aa)
- RplF, Ribosomal protein L6P/L9E (COG0097): KNN16_RS00700 (WP_088571984.1, 189 aa)
- RplI, Ribosomal protein L9 (COG0359): KNN16_RS12150 (WP_303897188.1, 149 aa)
- RplJ, Ribosomal protein L10 (COG0244): KNN16_RS13775 (WP_088571964.1, 179 aa)
- RplK, Ribosomal protein L11 (COG0080): KNN16_RS13785 (WP_299284693.1, 141 aa)
- RplL, Ribosomal protein L7/L12 (COG0222): KNN16_RS13770 (WP_273091720.1, 130 aa)
- RplM, Ribosomal protein L13 (COG0102): KNN16_RS00775 (WP_273091625.1, 142 aa)
- RplN, Ribosomal protein L14 (COG0093): KNN16_RS00670 (WP_088571978.1, 122 aa)
- RplO, Ribosomal protein L15 (COG0200): KNN16_RS00720 (WP_303898065.1, 152 aa)
- RplP, Ribosomal protein L16/L10AE (COG0197): KNN16_RS00655 (WP_088571975.1, 138 aa)
- RplQ, Ribosomal protein L17 (COG0203): KNN16_RS00765 (WP_088571996.1, 124 aa)
- RplR, Ribosomal protein L18 (COG0256): KNN16_RS00705 (WP_088572037.1, 122 aa)
- RplT, Ribosomal protein L20 (COG0292): KNN16_RS14355 (WP_299283415.1, 120 aa)
- RplU, Ribosomal protein L21 (COG0261): KNN16_RS14050 (WP_088569849.1, 110 aa)
- RplV, Ribosomal protein L22 (COG0091): KNN16_RS00645 (WP_088571973.1, 115 aa)
- RplW, Ribosomal protein L23 (COG0089): KNN16_RS00630 (WP_303898059.1, 102 aa)
- RplX, Ribosomal protein L24 (COG0198): KNN16_RS00680 (WP_088571980.1, 106 aa)
- RplY, Ribosomal protein L25 (general stress protein Ctc) (COG1825): KNN16_RS09955 (WP_303896692.1, 216 aa)
- RpmA, Ribosomal protein L27 (COG0211): KNN16_RS14045 (WP_299283670.1, 98 aa)
- RpmB, Ribosomal protein L28 (COG0227): KNN16_RS09815 (WP_273089479.1, 61 aa)
- RpmC, Ribosomal protein L29 (COG0255): KNN16_RS00660 (WP_234977048.1, 70 aa)
- RpmD, Ribosomal protein L30/L7E (COG1841): KNN16_RS00715 (WP_088571986.1, 69 aa)
- RpmF, Ribosomal protein L32 (COG0333): KNN16_RS11100 (WP_088571545.1, 62 aa)
- RpmG, Ribosomal protein L33 (COG0267): KNN16_RS13810 (WP_088571965.1, 49 aa)
- RpmI, Ribosomal protein L35 (COG0291): KNN16_RS14350 (WP_299283413.1, 70 aa)
- RpmJ, Ribosomal protein L36 (COG0257): KNN16_RS00740 (WP_088571991.1, 37 aa)
Not found in this genome: RplS (COG0335), RpmE (COG0254), RpmH (COG0230)
